One subsystem of AGORA2 Enorma timonensis GD5, a genome-scale metabolic model of Enorma timonensis GD5, version 2.01: 11 reactions and 7 genes.

reaction | equation | compartment | EC | gene rule | PMID
5aizc decarboxylase | 5-amino-1-(5-phospho-D-ribosyl)imidazole-4-carboxylate + H+ -> 5-amino-1-(5-phospho-D-ribosyl)imidazole + CO2 | cytosol | 4.1.1.21 | (unknown gene and BN423_RS09980) or BN423_RS09980 | -
adenosine hydrolase | Adenosine + H2O -> Adenine + D-ribose | cytosol | 3.2.2.8 | BN423_RS06660 | -
Purine-Nucleoside Phosphorylase (Deoxyadenosine) | 2-deoxyadenosine + phosphate <-> 2-Deoxy-D-ribose 1-phosphate + Adenine | cytosol | 2.4.2.1 | BN423_RS01270 | -
Purine-Nucleoside Phosphorylase (Deoxyguanosine) | Deoxyguanosine + phosphate <-> 2-Deoxy-D-ribose 1-phosphate + Guanine | cytosol | 2.4.2.1, 2.4.2.4 | BN423_RS01270 | -
Purine-Nucleoside Phosphorylase (Deoxyinosine) | Deoxyinosine + phosphate <-> 2-Deoxy-D-ribose 1-phosphate + Hypoxanthine | cytosol | 2.4.2.1, 2.4.2.4 | BN423_RS01270 | -
Purine-Nucleoside Phosphorylase (Inosine) | Inosine + phosphate <-> Hypoxanthine + alpha-D-Ribose 1-phosphate | cytosol | 2.4.2.1, 2.4.2.15 | BN423_RS01270 | -
Purine-Nucleoside Phosphorylase (Guanosine) | Guanosine + phosphate <-> Guanine + alpha-D-Ribose 1-phosphate | cytosol | 2.4.2.1, 2.4.2.15 | BN423_RS01270 | -
Guanine Deaminase | Guanine + H2O + H+ -> Ammonium + Xanthine | cytosol | 3.5.4.3 | BN423_RS04910 | -
Xanthine phosphoribosyltransferase, reversible | Diphosphate + Xanthosine 5-phosphate <-> 5-Phospho-alpha-D-ribose 1-diphosphate + Xanthine | cytosol | 2.4.2.22, 2.4.2.8 | BN423_RS09880 or BN423_RS05680 | -
ureidoglycolate dehydrogenase | NAD+ + (-)-Ureidoglycolate -> H+ + NADH + Oxalureate | cytosol | 1.1.1.154 | BN423_RS06330 | -
(S)-urdglyc[c]:nad[c]P+ oxidoreductase | NADP+ + (-)-Ureidoglycolate <-> H+ + NADPH + Oxalureate | cytosol | 1.1.1.154 | BN423_RS06330 | -

Subsystem: Purine catabolism